EMBL GEMs Leptospira santarosai serovar Shermani str LT 821: Polyprenyl Metabolism
Organism: Leptospira santarosai serovar Shermani str LT 821
4 reactions and 1 gene.
The model file names no subsystems; reactions are grouped by the subsystem or pathway that their identifiers have in BiGG, VMH, KEGG or MetaCyc, so a group may be only a fragment of its pathway.

reaction | equation | compartment | EC | gene rule | PMID
DCPDPS | Farnesyl diphosphate + 7 Isopentenyl diphosphate -> 7 Diphosphate + (E,E,E,E,E,E,E,Z,Z) Decaprenyl diphosphate | cytosol | - | - | -
UDPDPS2 | Isopentenyl diphosphate + (E,E,E,E,E,E,E,Z,Z) Decaprenyl diphosphate -> Diphosphate + Undecaprenyl diphosphate | cytosol | - | WP_004461481.1 | -
DPPS: Decaprenyl synthase | Farnesyl diphosphate + 7 Isopentenyl diphosphate -> 7 Diphosphate + All trans Decaprenyl diphosphate | cytosol | 2.5.1.91 | WP_004461481.1 | -
UDPDPS: Undecaprenyl-diphosphate synthase | Isopentenyl diphosphate + All trans Decaprenyl diphosphate -> Diphosphate + Undecaprenyl diphosphate | cytosol | - | WP_004461481.1 | -